A KEGG organism pathway
Organism: Mus caroli (Ryukyu mouse) (Eukaryotes > Animals > Mammals > Rodents)
Derived from the reference map by orthology, which does not show that the pathway is active here.

Interactions and regulation (reference wiring, genes placed by orthology):
  Ccl5 group (Ccl5, 110305707 [CCL3], 110306055 [CCL8], 110305735 [CCL15_23], 115029039 [CCL7]) activates 110302114 [CCR1]/110302544 [CCR1].
  Ccl24 group (Ccl5, Ccl24, Ccl26, Ccl28, 110305735 [CCL15_23], 115029039 [CCL7], 110305193 [CCL11]) activates Ccr3.
  Ccl20 activates Ccr6.
  Ccl1 activates Ccr8.
  110294442 [CXCL1_2_3] group (110294442 [CXCL1_2_3], 110294443 [CXCL1_2_3], 110295209 [CXCL1_2_3], 110295457 [CXCL5_6]) activates 110304464 [CXCR1].
  Cxcl12 activates Cxcr4/Ackr3.
  Il10 activates the complex of Il10rb + Il10ra.
  Tnf activates Tnfrsf1a and Tnfrsf1b.
  Lta activates Tnfrsf1a, Ltbr, Tnfrsf1b and Tnfrsf14.
  Tnfsf14 activates Ltbr and Tnfrsf14.
  Ccl17/Ccl22/Ccl5 activates Ccr4.
  Ppbp group (Ppbp, 110294442 [CXCL1_2_3], 110294443 [CXCL1_2_3], 110295209 [CXCL1_2_3], 110295457 [CXCL5_6]) activates Cxcr2.
  Il6 activates Il6r.
  110306055 [CCL8] group (110306055 [CCL8], 115029039 [CCL7], 110305192 [CCL2], 110305913 [CCL2]) activates Ccr2.
  Ccl25 activates Ccr9/Ackr4.
  Il2 activates the complex of Il2rg + Il2rb + Il2ra and the complex of Il2rg + Il2rb.
  Tnfsf10 activates 110309833 [TNFRSF10A_B].
  110305707 [CCL3] group (Ccl5, 110305707 [CCL3], 110305759 [CCL4], 110306055 [CCL8]) activates 110302023 [CCR5].
  Ccl28 activates Ccr10.
  Cxcl9 group (Cxcl9, Cxcl10, Cxcl11, Cxcl13, 110294441 [PF4]) activates Cxcr3.
  Cxcl13 activates Cxcr5.
  110303666 [XCL] activates Xcr1.
  Il18 activates the complex of Il18rap + Il18r1.
  Cx3cl1 activates Cx3cr1.
  Il19/Il20/Il24 activates the complex of Il20rb + Il20ra.
  Il34 activates Csf1r.
  Csf1 activates Csf1r.
  Il20/Il24 activates the complex of Il20rb + Il22ra1.

Genes:
  Tnf (110284110): tumor necrosis factor [K03156]
  Tnfrsf1a (110296205): tumor necrosis factor receptor superfamily member 1A [K03158]
  Ltbr (110296619): tumor necrosis factor receptor superfamily member 3 [K03159]
  110304464: C-X-C chemokine receptor type 1 [K04175]
  110302114: C-C chemokine receptor type 1 [K04176]
  110302544: C-C chemokine receptor 1-like protein 1 [K04176]
  Ccr2 (110302121): C-C chemokine receptor type 2 [K04177]
  Ccr3 (110302271): C-C chemokine receptor type 3 [K04178]
  Ccr4 (110302548): C-C chemokine receptor type 4 [K04179]
  110302023: C-C chemokine receptor type 5 [K04180]
  Ccr6 (110284126): C-C chemokine receptor type 6 isoform X1 [K04181]
  Ccr7 (110306017): C-C chemokine receptor type 7 [K04182]
  Ccr8 (110302581): C-C chemokine receptor type 8 [K04183]
  Ccr9 (110301305): C-C chemokine receptor type 9 [K04184]
  Ccr10 (110306234): C-C chemokine receptor type 10 [K04185]
  Ackr4 (110301351): atypical chemokine receptor 4 [K04186]
  Cxcr3 (110287394): C-X-C chemokine receptor type 3 [K04188]
  Cxcr4 (110299256): C-X-C chemokine receptor type 4 isoform X1 [K04189]
  Cxcr5 (110302574): C-X-C chemokine receptor type 5 [K04190]
  Cx3cr1 (110302578): CX3C chemokine receptor 1 [K04192]
  Xcr1 (110300999): chemokine XC receptor 1 [K04193]
  Ackr3 (110297593): atypical chemokine receptor 3 [K04304]
  Tnfsf10 (110291484): tumor necrosis factor ligand superfamily member 10 [K04721]
  110309833: tumor necrosis factor receptor superfamily member 10B isoform X1 [K04722]
  Cxcr2 (110305112): C-X-C chemokine receptor type 2 [K05050]
  Il6r (110291421): interleukin-6 receptor subunit alpha isoform X1 [K05055]
  Il6st (110307804): interleukin-6 receptor subunit beta [K05060]
  Il2ra (110289347): interleukin-2 receptor subunit alpha [K05068]
  Il2rb (110310694): interleukin-2 receptor subunit beta [K05069]
  Il2rg (110286942): cytokine receptor common subunit gamma isoform X1 [K05070]
  Csf1r (110285184): macrophage colony-stimulating factor 1 receptor [K05090; EC 2.7.10.1]
  Il10ra (110301830): interleukin-10 receptor subunit alpha [K05134]
  Il10rb (110311631): interleukin-10 receptor subunit beta isoform X1 [K05135]
  Il20ra (110303777): interleukin-20 receptor subunit alpha isoform X1 [K05136]
  Il20rb (110302285): interleukin-20 receptor subunit beta [K05137]
  Il22ra1 (110292616): interleukin-22 receptor subunit alpha-1 isoform X1 [K05138]
  Tnfrsf1b (110292554): tumor necrosis factor receptor superfamily member 1B [K05141]
  Tnfrsf14 (110292921): tumor necrosis factor receptor superfamily member 14 isoform X1 [K05152]
  Il18r1 (110303471): interleukin-18 receptor 1 [K05173]
  Il18rap (110303187): interleukin-18 receptor accessory protein [K05174]
  Il6 (110295330): interleukin-6 [K05405]
  110294441: platelet factor 4 [K05407]
  110305707: C-C motif chemokine 3 [K05408]
  Cxcl9 (110295071): C-X-C motif chemokine 9 [K05416]
  Il2 (110291180): interleukin-2 [K05429]
  Il10 (110304323): interleukin-10 [K05443]
  Il19 (110305002): interleukin 19 [K05444]
  Csf1 (110291496): macrophage colony-stimulating factor 1 isoform X1 [K05453]
  Lta (110284314): lymphotoxin-alpha [K05468]
  Tnfsf14 (110284285): tumor necrosis factor ligand superfamily member 14 isoform X1 [K05477]
  Il18 (110301583): interleukin-18 isoform X1 [K05482]
  110294442: C-X-C motif chemokine 3 [K05505]
  110294443: growth-regulated alpha protein [K05505]
  110295209: C-X-C motif chemokine 2 [K05505]
  110295457: C-X-C motif chemokine 5 [K05506]
  110303666: C motif chemokine [K05507]
  Cx3cl1 (110300504): fractalkine [K05508]
  115029039: C-C motif chemokine 7 [K05509]
  110305735: C-C motif chemokine 15/23 [K05511]
  Ccl28 (110308561): C-C motif chemokine 28 [K05513]
  Ccl1 (110306185): C-C motif chemokine 1 [K05514]
  Ppbp (110294440): platelet basic protein [K10029]
  Cxcl12 (110296032): stromal cell-derived factor 1 isoform X2 [K10031]
  Cxcl13 (110295259): C-X-C motif chemokine 13 [K10032]
  Cxcl14 (110308242): C-X-C motif chemokine 14 [K10033]
  Ccl5 (110305824): C-C motif chemokine 5 [K12499]
  Cxcl10 (110293896): C-X-C motif chemokine 10 [K12671]
  Cxcl11 (110293895): C-X-C motif chemokine 11 [K12672]
  110305759: C-C motif chemokine 4 [K12964]
  Ccl25 (110300731): C-C motif chemokine 25 [K13072]
  110305192: C-C motif chemokine 2 [K14624]
  110305913: C-C motif chemokine 12 [K14624]
  Ccl20 (110303346): C-C motif chemokine 20 isoform X1 [K14625]
  110306055: C-C motif chemokine 8 [K16596]
  110305193: C-C motif chemokine 11 [K16597]
  Ccl17 (110300744): C-C motif chemokine 17 [K21083]
  Ccl22 (110300685): C-C motif chemokine 22 [K21095]
  Ccl26 (110294954): C-C motif chemokine 26 [K21096]
  Ccl24 (110295435): C-C motif chemokine 24 [K21097]
  Il34 (110299882): interleukin 34 [K22633]
  Il20 (110303625): interleukin 20 [K22667]
  Il24 (110304450): interleukin 24 [K22668]

Name of this pathway: Viral protein interaction with cytokine and cytokine receptor - Mus caroli (Ryukyu mouse)
KEGG pathway mcal04061
Class: Environmental Information Processing > Signaling molecules and interaction

Viruses have evolved diverse mechanisms to evade detection and destruction by the immune system, including copying and repurposing host cytokine and cytokine receptor genes. Viral cytokines and cytokine receptors, together with a group of structurally unique, soluble, cytokine-binding or cytokine receptor-binding proteins, represent the three major molecular strategies for subversion and modulation of the host cytokine networks mainly in large DNA viruses. Viral cytokines and cytokine receptor homologs, including other binding proteins, may activate or inhibit cytokine signaling and possibly affect different aspects of immunity.
